Protein translocation > mitochondrion > inner mitochondrion membrane TIM translocation system > component Tim21
Physcomitrium patens, MapMan bin assignment (PLAZA 5.0)

Identifier: 23.2.3.6
Parent bin: Protein translocation > mitochondrion > inner mitochondrion membrane TIM translocation system

Genes assigned to this bin (1):
- LOC112276229 (putative mitochondrial import inner membrane translocase subunit TIM21)
